Organism: Phaeocystidibacter marisrubri. Proteins placed by automatic annotation (unreviewed entries).

Sub-pathway: dUMP from dCTP (dUTP route)
Step 2 of 2: dUTP diphosphatase (EC 3.6.1.23). Genes: dut (F8C82_13470, A0A6L3ZBT5)
  dUTP + H2O = dUMP + diphosphate + H(+) [RHEA:10248]

Pathway: dUMP biosynthesis (pyrimidine metabolism) in Phaeocystidibacter marisrubri.
